A KEGG organism pathway
Organism: Paracoccus methylovorus (Prokaryotes > Bacteria > Alphaproteobacteria > Paracoccus)
The steps and any description are KEGG's general ones. This genome's genes are matched to them by orthology.

Reactions
Chloroacetaldehyde => Chloroacetic acid. Chloroacetaldehyde + NAD+ + H2O <=> Chloroacetic acid + NADH + H+ (R05286, EC 1.2.1.3). Catalysed by aldehyde dehydrogenase (NAD+): JWJ88_20735, JWJ88_21605, JWJ88_00275, JWJ88_06165.
Chloroacetic acid => Glycolate. Chloroacetic acid + H2O <=> Glycolate + Hydrochloric acid (R05287, EC 3.8.1.2). Catalysed by 2-haloacid dehalogenase: JWJ88_10625.
2-Chloroethanol => Chloroacetaldehyde. 2-Chloroethanol + 2 Ferricytochrome cL <=> Chloroacetaldehyde + 2 Ferrocytochrome cL + 2 H+ (R09128, EC 1.1.2.7). Catalysed by methanol dehydrogenase (cytochrome c) subunit 1: JWJ88_21470; methanol dehydrogenase (cytochrome c) subunit 2: JWJ88_21485.
trans-3-Chloro-2-propene-1-ol => trans-3-Chloroallyl aldehyde. trans-3-Chloro-2-propene-1-ol + NAD+ <=> trans-3-Chloroallyl aldehyde + NADH + H+ (R05233, EC 1.1.1.1). Catalysed by S-(hydroxymethyl)glutathione dehydrogenase / alcohol dehydrogenase: JWJ88_10760; alcohol dehydrogenase, propanol-preferring: adhP (JWJ88_09260), JWJ88_12485.
trans-3-Chloroallyl aldehyde => trans-3-Chloroacrylic acid. trans-3-Chloroallyl aldehyde + H2O <=> trans-3-Chloroacrylic acid + 2 H+ (R05237, EC 1.2.1.3). Catalysed by aldehyde dehydrogenase (NAD+): JWJ88_20735, JWJ88_21605, JWJ88_00275, JWJ88_06165.
cis-3-Chloro-2-propene-1-ol => cis-3-Chloroallyl aldehyde. cis-3-Chloro-2-propene-1-ol + NAD+ <=> cis-3-Chloroallyl aldehyde + NADH + H+ (R05234, EC 1.1.1.1). Catalysed by S-(hydroxymethyl)glutathione dehydrogenase / alcohol dehydrogenase: JWJ88_10760; alcohol dehydrogenase, propanol-preferring: adhP, JWJ88_12485.
cis-3-Chloroallyl aldehyde => cis-3-Chloroacrylic acid. cis-3-Chloroallyl aldehyde + H2O <=> cis-3-Chloroacrylic acid + 2 H+ (R05238, EC 1.2.1.3). Catalysed by aldehyde dehydrogenase (NAD+): JWJ88_20735, JWJ88_21605, JWJ88_00275, JWJ88_06165.

This pathway is Chloroalkane and chloroalkene degradation - Paracoccus methylovorus.
KEGG pathway pmeh00625
Class: Metabolism > Xenobiotics biodegradation and metabolism
